Biosynthesis of various plant secondary metabolites - Mycolicibacterium rhodesiae
KEGG pathway mrh00999
Organism: Mycolicibacterium rhodesiae (Prokaryotes > Bacteria > Actinomycetota > Mycolicibacterium)
The steps and any description are KEGG's general ones. This genome's genes are matched to them by orthology.
Class: Metabolism > Biosynthesis of other secondary metabolites

[Reactions]
L-Methionine => S-Adenosyl-L-methionine. Orthophosphate + Diphosphate + S-Adenosyl-L-methionine <=> ATP + L-Methionine + H2O (R00177, EC 2.5.1.6). Catalysed by S-adenosylmethionine synthetase: MycrhN_5367.
cis-beta-D-Glucosyl-2-hydroxycinnamate => cis-2-Hydroxycinnamate. cis-beta-D-Glucosyl-2-hydroxycinnamate + H2O <=> cis-2-Hydroxycinnamate + D-Glucose (R04998, EC 3.2.1.21). Catalysed by beta-glucosidase: MycrhN_2036.
3-Dehydroshikimate => 3,5-Dehydroshikimate. 3-Dehydroshikimate + NADP+ <=> 3,5-Dehydroshikimate + NADPH + H+ (R12885, EC 1.1.1.25). Catalysed by shikimate dehydrogenase: MycrhN_3377.
